Protein pupylation in Micromonospora parathelypteridis

Class: Protein modification. Proteins placed by automatic annotation (unreviewed entries).

Other members. Genes: pafA (HNR20_005989, A0A840W635)
